Organism: Gonapodya prolifera JEL478. Proteins placed by automatic annotation (unreviewed entries).

Other members. Genes: M427DRAFT_56976 (A0A139AE81)

Pathway: oxidative phosphorylation (energy metabolism) in Gonapodya prolifera JEL478.
